L-lysine biosynthesis via DAP pathway in Butyrivibrio fibrisolvens

Class: Amino-acid biosynthesis. Proteins placed by automatic annotation (unreviewed entries).

Sub-pathway: (S)-tetrahydrodipicolinate from L-aspartate
Step 1 of 4: aspartate kinase (EC 2.7.2.4). Genes: CPT75_08565 (A0A317G3Z6)
  L-aspartate + ATP = 4-phospho-L-aspartate + ADP [RHEA:23776]
Step 3 of 4: 4-hydroxy-tetrahydrodipicolinate synthase (EC 4.3.3.7). Genes: dapA (CPT75_08710, A0A317G133)
  L-aspartate 4-semialdehyde + pyruvate = (2S,4S)-4-hydroxy-2,3,4,5-tetrahydrodipicolinate + H2O + H(+) [RHEA:34171]
Step 4 of 4: 4-hydroxy-tetrahydrodipicolinate reductase (EC 1.17.1.8). Genes: dapB (CPT75_08715, A0A317FZP4)
  (S)-2,3,4,5-tetrahydrodipicolinate + NAD(+) + H2O = (2S,4S)-4-hydroxy-2,3,4,5-tetrahydrodipicolinate + NADH + H(+) [RHEA:35323]
  (S)-2,3,4,5-tetrahydrodipicolinate + NADP(+) + H2O = (2S,4S)-4-hydroxy-2,3,4,5-tetrahydrodipicolinate + NADPH + H(+) [RHEA:35331]

Sub-pathway: DL-2,6-diaminopimelate from (S)-tetrahydrodipicolinate
Step 1 of 1: diaminopimelate dehydrogenase (EC 1.4.1.16). Genes: CPT75_09765 (A0A1H9PRW4)
  meso-2,6-diaminopimelate + NADP(+) + H2O = (S)-2-amino-6-oxoheptanedioate + NH4(+) + NADPH + H(+) [RHEA:13561]

Sub-pathway: LL-2,6-diaminopimelate from (S)-tetrahydrodipicolinate (aminotransferase route)
Step 1 of 1: LL-diaminopimelate aminotransferase (EC 2.6.1.83). Genes: dapL (CPT75_00150, A0A317FZR8)
  (2S,6S)-2,6-diaminopimelate + 2-oxoglutarate = (S)-2,3,4,5-tetrahydrodipicolinate + L-glutamate + H2O + H(+) [RHEA:23988]

Sub-pathway: DL-2,6-diaminopimelate from LL-2,6-diaminopimelate
Step 1 of 1: diaminopimelate epimerase (EC 5.1.1.7). Genes: dapF (CPT75_08550, A0A317G5N5)
  (2S,6S)-2,6-diaminopimelate = meso-2,6-diaminopimelate [RHEA:15393]
